L-phenylalanine biosynthesis in Corynebacterium occultum

Class: Amino-acid biosynthesis. Proteins placed by automatic annotation (unreviewed entries).

Sub-pathway: phenylpyruvate from prephenate
Step 1 of 1: prephenate dehydratase (EC 4.2.1.51). Genes: pheA (COCCU_13295, A0A6B8WQM8)
  prephenate + H(+) = 3-phenylpyruvate + CO2 + H2O [RHEA:21648]
